Riboflavin/FAD biosynthesis in Pantoea ananatis LMG 20103

Genome GCF_000025405.2 (Gammaproteobacteria); 7 of 12 orthologous groups present.

- ribA, GTP cyclohydrolase II (COG0807; EC 3.5.4.25): PANA_RS10440 (WP_015700216.1, 197 aa)
  GTP + 4 H2O = 2,5-diamino-6-hydroxy-4-(5-phosphoribosylamino)-pyrimidine + formate + 2 phosphate + 3 H(+)
- RibD1, Diaminohydroxyphosphoribosylaminopyrimidine deaminase (COG0117; EC 3.5.4.26): PANA_RS04990 (WP_013024859.1, 367 aa), PANA_RS08225 (WP_238530758.1, 182 aa)
  2,5-diamino-6-hydroxy-4-(5-phosphoribosylamino)-pyrimidine + H2O + H(+) = 5-amino-6-(5-phospho-D-ribosylamino)uracil + NH4(+)
- RibD2, 5-amino-6-(5-phosphoribosylamino)uracil reductase (COG1985; EC 1.1.1.193): PANA_RS04990 (WP_013024859.1, 367 aa)
  5-amino-6-(5-phospho-D-ribitylamino)uracil + NADP(+) = 5-amino-6-(5-phospho-D-ribosylamino)uracil + NADPH + H(+)
- RibB, 3,4-dihydroxy-2-butanone 4-phosphate synthase (COG0108; EC 4.1.99.12): PANA_RS17140 (WP_013027247.1, 218 aa)
  D-ribulose 5-phosphate = (2S)-2-hydroxy-3-oxobutyl phosphate + formate + H(+)
- RibE, 6,7-dimethyl-8-ribityllumazine synthase (COG0054; EC 2.5.1.78): PANA_RS04995 (WP_014593064.1, 156 aa), PANA_RS20190 (WP_013027806.1, 144 aa)
  (2S)-2-hydroxy-3-oxobutyl phosphate + 5-amino-6-(D-ribitylamino)uracil = 6,7-dimethyl-8-(1-D-ribityl)lumazine + phosphate + 2 H2O + H(+)
- RibC, Riboflavin synthase (COG0307; EC 2.5.1.9): PANA_RS08805 (WP_013025602.1, 222 aa)
  2 6,7-dimethyl-8-(1-D-ribityl)lumazine + H(+) = 5-amino-6-(D-ribitylamino)uracil + riboflavin
- RibF1, FAD synthase (COG0196; EC 2.7.7.2): PANA_RS03450 (WP_013024562.1, 308 aa)
  FMN + ATP + H(+) = FAD + diphosphate
Not found in this genome: gch3 (COG2429), ArfB (COG1402), RibCA (COG1731), RifK (COG1339), RibL (COG0615)
